One subsystem of phaeogem Undaria pinnatifida, a genome-scale metabolic model of Undaria pinnatifida: 5 reactions and 5 genes.

reaction | equation | compartment | EC | gene rule | PMID
L-Arginine amidinohydrolase | H2O + L-arginine <-> urea + L-ornithine | cytosol | - | UNPIN0125CG0120 | -
Ornithine--oxo-glutarate aminotransferase | L-ornithine + 2-oxoglutarate <-> L-glutamate + L-glutamate-5-semialdehyde | cytosol | - | UNPIN0068CG0110 | -
ATP:L-glutamate 5-phosphotransferase | L-glutamate + ATP -> γ-L-glutamyl 5-phosphate + ADP | cytosol | - | (UNPIN1101CG0040) or (UNPIN0222CG0050) or (UNPIN3236CG0010) or (UNPIN3236CG0010 and UNPIN1101CG0040) | -
L-Glutamate-5-semialdehyde:NADP+ 5-oxidoreductase (phosphorylationg) | γ-L-glutamyl 5-phosphate + NADPH + H+ -> L-glutamate-5-semialdehyde + phosphate + NADP+ | cytosol | - | (UNPIN3236CG0010 and UNPIN1101CG0040) or (UNPIN3236CG0010) or (UNPIN1101CG0040) | -
L-glutamate 5-semialdehyde dehydratase (spontaneous) | H+ + H2O + (S)-1-pyrroline-5-carboxylate <-> L-glutamate-5-semialdehyde | cytosol | - | - | -

Genes: UNPIN0125CG0120, UNPIN1101CG0040, UNPIN0222CG0050, UNPIN3236CG0010, UNPIN0068CG0110

Subsystem: L-Ndelta-acetylornithine biosynthesis